Chorismate biosynthesis in Xylanibacter rarus

Class: Metabolic intermediate biosynthesis. Proteins placed by automatic annotation (unreviewed entries).

Sub-pathway: chorismate from D-erythrose 4-phosphate and phosphoenolpyruvate
Step 3 of 7: 3-dehydroquinate dehydratase (EC 4.2.1.10). Genes: aroQ (ACU52_12390, A0A8E1UPJ9)
  3-dehydroquinate = 3-dehydroshikimate + H2O [RHEA:21096]
Step 5 of 7: shikimate kinase (EC 2.7.1.71). Genes: aroK (ACU52_03570, A0A8E1UQS1)
  shikimate + ATP = 3-phosphoshikimate + ADP + H(+) [RHEA:13121]
Step 6 of 7: 3-phosphoshikimate 1-carboxyvinyltransferase (EC 2.5.1.19). Genes: aroA (ACU52_00830, A0A8E1R1T1)
  3-phosphoshikimate + phosphoenolpyruvate = 5-O-(1-carboxyvinyl)-3-phosphoshikimate + phosphate [RHEA:21256]
Step 7 of 7: chorismate synthase (EC 4.2.3.5). Genes: aroC (ACU52_02800, A0A8E1R106)
  5-O-(1-carboxyvinyl)-3-phosphoshikimate = chorismate + phosphate [RHEA:21020]
